L-arginine biosynthesis in Pyrodictium delaneyi

Class: Amino-acid biosynthesis. Proteins placed by automatic annotation (unreviewed entries).

Sub-pathway: carbamoyl phosphate from bicarbonate
Step 1 of 1: carbamoyl-phosphate synthase (glutamine-hydrolyzing) (EC 6.3.5.5). Genes: carA (Pdsh_08390, A0A211YMA8)
  hydrogencarbonate + L-glutamine + 2 ATP + H2O = carbamoyl phosphate + L-glutamate + 2 ADP + phosphate + 2 H(+) [RHEA:18633]
  L-glutamine + H2O = L-glutamate + NH4(+) [RHEA:15889]
Step 1 of 1: carbamoyl-phosphate synthase (glutamine-hydrolyzing) (EC 6.3.5.5); carbamoyl-phosphate synthase (ammonia) (EC 6.3.4.16). Genes: carB (Pdsh_08385, A0A211YMJ6)
  hydrogencarbonate + L-glutamine + 2 ATP + H2O = carbamoyl phosphate + L-glutamate + 2 ADP + phosphate + 2 H(+) [RHEA:18633]
  hydrogencarbonate + NH4(+) + 2 ATP = carbamoyl phosphate + 2 ADP + phosphate + 2 H(+) [RHEA:18029]

Sub-pathway: L-arginine from L-ornithine and carbamoyl phosphate
Step 2 of 3: argininosuccinate synthase (EC 6.3.4.5). Genes: argG (Pdsh_08400, A0A0P0N2J7)
  L-citrulline + L-aspartate + ATP = 2-(N(omega)-L-arginino)succinate + AMP + diphosphate + H(+) [RHEA:10932]

Not placed at a step:
Member: [amino group carrier protein]-gamma-(L-lysyl)-L-glutamate aminotransferase (EC 2.6.1.118); [amino-group carrier protein]-gamma-(L-ornithyl)-L-glutamate aminotransferase (EC 2.6.1.124). Genes: lysJ (Pdsh_04210, A0A0N7JDD4)
  [amino-group carrier protein]-C-terminal-gamma-(L-lysyl)-L-glutamate + 2-oxoglutarate = [amino-group carrier protein]-C-terminal-N-(1-carboxy-5-oxopentan-1-yl)-L-glutamine + L-glutamate [RHEA:41952]
  [amino-group carrier protein]-C-terminal-gamma-(L-ornithyl)-L-glutamate + 2-oxoglutarate = [amino-group carrier protein]-C-terminal-gamma-(L-glutamyl-5-semialdehyde)-L-glutamate + L-glutamate [RHEA:52672]
Member: [amino group carrier protein]-lysine hydrolase (EC 3.5.1.130); [amino group carrier protein]-ornithine hydrolase (EC 3.5.1.132). Genes: lysK (Pdsh_04205, A0A0P0N582)
  [amino-group carrier protein]-C-terminal-gamma-(L-lysyl)-L-glutamate + H2O = [amino-group carrier protein]-C-terminal-L-glutamate + L-lysine [RHEA:48684]
  [amino-group carrier protein]-C-terminal-gamma-(L-ornithyl)-L-glutamate + H2O = [amino-group carrier protein]-C-terminal-L-glutamate + L-ornithine [RHEA:52676]
Member: [amino-group carrier protein]-L-glutamate 6-kinase (EC 2.7.2.19); [amino-group carrier protein]-L-2-aminoadipate 6-kinase (EC 2.7.2.17). Genes: lysZ (Pdsh_04230, A0A0P0N5R6)
  [amino-group carrier protein]-C-terminal-gamma-(L-glutamyl)-L-glutamate + ATP = [amino-group carrier protein]-C-terminal-gamma-(5-phospho-L-glutamyl)-L-glutamate + ADP [RHEA:52632]
  [amino-group carrier protein]-C-terminal-N-(1,4-dicarboxybutan-1-yl)-L-glutamine + ATP = [amino-group carrier protein]-C-terminal-N-(1-carboxy-5-phosphooxy-5-oxopentan-1-yl)-L-glutamine + ADP [RHEA:41944]
Member: [amino-group carrier protein]-5-phospho-L-glutamate reductase (EC 1.2.1.106); [amino-group carrier protein]-6-phospho-L-2-aminoadipate reductase (EC 1.2.1.103). Genes: lysY (Pdsh_04225, A0A0P0N5H0)
  [amino-group carrier protein]-C-terminal-gamma-(L-glutamyl-5-semialdehyde)-L-glutamate + phosphate + NADP(+) = [amino-group carrier protein]-C-terminal-gamma-(5-phospho-L-glutamyl)-L-glutamate + NADPH + H(+) [RHEA:52668]
  [amino-group carrier protein]-C-terminal-N-(1-carboxy-5-oxopentan-1-yl)-L-glutamine + phosphate + NADP(+) = [amino-group carrier protein]-C-terminal-N-(1-carboxy-5-phosphooxy-5-oxopentan-1-yl)-L-glutamine + NADPH + H(+) [RHEA:41948]
